EMBL GEMs Aeribacillus pallidus 8m3: Glycine and Serine Metabolism
Organism: Aeribacillus pallidus 8m3
7 reactions and 9 genes.
The model file names no subsystems; reactions are grouped by the subsystem or pathway that their identifiers have in BiGG, VMH, KEGG or MetaCyc, so a group may be only a fragment of its pathway.

reaction | equation | compartment | EC | gene rule | PMID
DSERDHr: D-serine dehydrogenase | Nicotinamide adenine dinucleotide phosphate + D-Serine ⇌ 2-Aminomalonate semialdehyde + H+ + Nicotinamide adenine dinucleotide phosphate - reduced | cytosol | - | WP_063388354.1 or WP_063388405.1 | -
LSERDHr: L-serine dehydrogenase | Nicotinamide adenine dinucleotide phosphate + L-Serine ⇌ 2-Aminomalonate semialdehyde + H+ + Nicotinamide adenine dinucleotide phosphate - reduced | cytosol | 1.1.1.276 | WP_063388325.1 or WP_063388354.1 or WP_063388405.1 | -
GLYCK2: Glycerate kinase | ATP + (R)-Glycerate → D-Glycerate 2-phosphate + ADP + H+ | cytosol | 2.7.1.31 | WP_063388735.1 | -
PGCD: Phosphoglycerate dehydrogenase | 3-Phospho-D-glycerate + Nicotinamide adenine dinucleotide → 3-Phosphohydroxypyruvate + H+ + Nicotinamide adenine dinucleotide - reduced | cytosol | 1.1.1.95 | WP_063388400.1 or WP_063388620.1 | -
PSERT: Phosphoserine transaminase | 3-Phosphohydroxypyruvate + L-Glutamate → 2-Oxoglutarate + O-Phospho-L-serine | cytosol | 2.6.1.52 | WP_063387315.1 | -
PSP_L: Phosphoserine phosphatase (L-serine) | H2O + O-Phospho-L-serine → Phosphate + L-Serine | cytosol | 3.1.3.3 | WP_063388237.1 | -
GHMT2r: Glycine hydroxymethyltransferase, reversible | L-Serine + 5,6,7,8-Tetrahydrofolate ⇌ Glycine + H2O + 5,10-Methylenetetrahydrofolate | cytosol | 2.1.2.1 | WP_063389022.1 | -